Complex: Predicted complex KCNA10-NAT14-STK32C-YDJC
Organism: Homo sapiens
Complex Portal accession: CPX-15184

Components:
- YDJC (Carbohydrate deacetylase, UniProt A8MPS7)
- KCNA10 (Potassium voltage-gated channel subfamily A member 10, UniProt Q16322)
- STK32C (Serine/threonine-protein kinase 32C, UniProt Q86UX6)
- NAT14 (Probable N-acetyltransferase 14, UniProt Q8WUY8)

hu.MAP: huMAP3_10817.1
Evidence: machine learning method evidence used in automatic assertion (ECO:0008004)